EMBL GEMs Thermus aquaticus Y51MC23: Tyrosine, Tryptophan, and Phenylalanine Metabolism
Organism: Thermus aquaticus Y51MC23
21 reactions and 22 genes.
The model file names no subsystems; reactions are grouped by the subsystem or pathway that their identifiers have in BiGG, VMH, KEGG or MetaCyc, so a group may be only a fragment of its pathway.

1. 3-deoxy-D-arabino-heptulosonate 7-phosphate synthetase (DDPA), EC 2.5.1.54
   D-Erythrose 4-phosphate + H2O + Phosphoenolpyruvate => 2-Dehydro-3-deoxy-D-arabino-heptonate 7-phosphate + Phosphate  (cytosol)
   Genes: WP_003045980.1 or WP_003047564.1

2. 3-dehydroquinate synthase (DHQS), EC 4.2.3.4
   2-Dehydro-3-deoxy-D-arabino-heptonate 7-phosphate => 3-Dehydroquinate + Phosphate  (cytosol)
   Genes: WP_003044354.1

3. 3-dehydroquinate dehydratase, irreversible (DHQTi), EC 4.2.1.10
   3-Dehydroquinate => 3-Dehydroshikimate + H2O  (cytosol)
   Genes: WP_003044442.1

4. Shikimate dehydrogenase (SHK3Dr), EC 1.1.1.282
   3-Dehydroshikimate + H+ + NADPH <=> NADP+ + Shikimate  (cytosol)
   Genes: WP_003048208.1

5. Shikimate kinase (SHKK), EC 2.7.1.71
   ATP + Shikimate => ADP + H+ + Shikimate 5-phosphate  (cytosol)
   Genes: WP_003044357.1

6. 3-phosphoshikimate 1-carboxyvinyltransferase (PSCVT), EC 2.5.1.19
   Phosphoenolpyruvate + Shikimate 5-phosphate <=> 5-O-(1-Carboxyvinyl)-3-phosphoshikimate + Phosphate  (cytosol)
   Genes: WP_003049358.1

7. Chorismate synthase (CHORS), EC 4.2.3.5
   5-O-(1-Carboxyvinyl)-3-phosphoshikimate => Chorismate + Phosphate  (cytosol)
   Genes: WP_003044360.1

8. Anthranilate synthase (ANS), EC 4.1.3.27
   Chorismate + L-Glutamine => Anthranilate + L-Glutamate + H+ + Pyruvate  (cytosol)
   Genes: WP_003045753.1 or WP_003049599.1 or (WP_003049593.1 and WP_003049596.1)

9. Anthranilate phosphoribosyltransferase (ANPRT), EC 2.4.2.18
   Anthranilate + 5-Phospho-alpha-D-ribose 1-diphosphate => Diphosphate + N-(5-Phospho-D-ribosyl)anthranilate  (cytosol)
   Genes: WP_003045753.1 or WP_003049599.1

10. Phosphoribosylanthranilate isomerase (irreversible) (PRAIi), EC 5.3.1.24
   N-(5-Phospho-D-ribosyl)anthranilate => 1-(2-Carboxyphenylamino)-1-deoxy-D-ribulose 5-phosphate  (cytosol)
   Genes: WP_003044115.1

11. Indole-3-glycerol-phosphate synthase (IGPS), EC 4.1.1.48
   1-(2-Carboxyphenylamino)-1-deoxy-D-ribulose 5-phosphate + H+ => C'-(3-Indolyl)-glycerol 3-phosphate + CO2 + H2O  (cytosol)
   Genes: WP_003047703.1

12. Tryptophan synthase (indoleglycerol phosphate) (TRPS1), EC 4.2.1.20
   C'-(3-Indolyl)-glycerol 3-phosphate + L-Serine => Glyceraldehyde 3-phosphate + H2O + L-Tryptophan  (cytosol)
   Genes: WP_003044906.1 and WP_003044909.1

13. Tryptophan synthase (indoleglycerol phosphate) (TRPS3), EC 4.2.1.20
   C'-(3-Indolyl)-glycerol 3-phosphate => Glyceraldehyde 3-phosphate + Indole  (cytosol)
   Genes: WP_003044906.1

14. Tryptophan synthase (indole) (TRPS2), EC 4.2.1.20
   Indole + L-Serine => H2O + L-Tryptophan  (cytosol)
   Genes: WP_003044909.1

15. Phenylalanine transaminase (PHETA1), EC 2.6.1.9
   2-Oxoglutarate + L-Phenylalanine <=> L-Glutamate + Phenylpyruvate  (cytosol)
   Genes: WP_003046139.1 or WP_003046328.1 or WP_003049538.1

16. Tyrosine transaminase (TYRTA), EC 2.6.1.1, 2.6.1.5, 2.6.1.57
   2-Oxoglutarate + L-Tyrosine <=> 3-(4-Hydroxyphenyl)pyruvate + L-Glutamate  (cytosol)
   Genes: WP_003046139.1 or WP_003046328.1

17. Indolepyruvate ferredoxin oxidoreductase (hydroxyphenylpyvurate) (IOR3b)
   3-(4-Hydroxyphenyl)pyruvate + CoA + Ferredoxin (oxidized form 4:2) <=> CO2 + H+ + 4 Hydroxyphenylacetyl CoA C29H42N7O18P3S + Ferredoxin (reduced form 4:2)  (cytosol)

18. Indolepyruvate ferredoxin oxidoreductase (IORb)
   CoA + Indolepyruvate + Ferredoxin (oxidized form 4:2) <=> CO2 + H+ + Ferredoxin (reduced form 4:2) + S-2-(indol-3-yl)acetyl-CoA  (cytosol)

19. Chorismate mutase (CHORM), EC 5.4.99.5
   Chorismate => Prephenate  (cytosol)
   Genes: WP_003045655.1 or WP_003047564.1

20. Prephenate dehydrogenase (PPND), EC 1.3.1.12
   NAD+ + Prephenate => 3-(4-Hydroxyphenyl)pyruvate + CO2 + NADH  (cytosol)
   Genes: WP_003049358.1 or WP_060474013.1

21. Prephenate dehydratase (PPNDH), EC 4.2.1.91
   H+ + Prephenate => CO2 + H2O + Phenylpyruvate  (cytosol)
   Genes: WP_003044940.1